Pathway: Lysine degradation - Homalodisca vitripennis (glassy-winged sharpshooter)
KEGG pathway hvi00310
Organism: Homalodisca vitripennis (glassy-winged sharpshooter) (Eukaryotes > Animals > Insects > other Insecta)
The steps and any description are KEGG's general ones. This genome's genes are matched to them by orthology.
Class: Metabolism > Amino acid metabolism

[Lysine degradation, lysine => saccharopine => acetoacetyl-CoA (module M00032, complete in this genome)]
(1) L-Lysine => N6-(L-1,3-Dicarboxypropyl)-L-lysine. N6-(L-1,3-Dicarboxypropyl)-L-lysine + NADP+ + H2O <=> L-Lysine + 2-Oxoglutarate + NADPH + H+ (R00716, EC 1.5.1.8). Catalysed by alpha-aminoadipic semialdehyde synthase: LKRSDH (124359779).
(2) N6-(L-1,3-Dicarboxypropyl)-L-lysine <=> L-2-Aminoadipate 6-semialdehyde. N6-(L-1,3-Dicarboxypropyl)-L-lysine + NAD+ + H2O <=> L-Glutamate + L-2-Aminoadipate 6-semialdehyde + NADH + H+ (R02313, EC 1.5.1.9). Catalysed by alpha-aminoadipic semialdehyde synthase: LKRSDH.
(3) L-2-Aminoadipate 6-semialdehyde => L-2-Aminoadipate. L-2-Aminoadipate 6-semialdehyde + NAD+ + H2O <=> L-2-Aminoadipate + NADH + H+ (R03102, EC 1.2.1.31). Catalysed by aldehyde dehydrogenase family 7 member A1: 124372167, 124374753. Alternatively: L-2-Aminoadipate 6-semialdehyde + NADP+ + H2O <=> L-2-Aminoadipate + NADPH + H+ (R03103, EC 1.2.1.31). Catalysed by aldehyde dehydrogenase family 7 member A1: 124372167, 124374753.
(4) L-2-Aminoadipate <=> 2-Oxoadipate. L-2-Aminoadipate + 2-Oxoglutarate <=> 2-Oxoadipate + L-Glutamate (R01939, EC 2.6.1.39). Catalysed by kynurenine/2-aminoadipate aminotransferase: 124370425, 124371086, 124371869.
(5) 2-Oxoadipate + Enzyme N6-(lipoyl)lysine => [Dihydrolipoyllysine-residue succinyltransferase] S-glutaryldihydrolipoyllysine. 2-Oxoadipate + Enzyme N6-(lipoyl)lysine <=> [Dihydrolipoyllysine-residue succinyltransferase] S-glutaryldihydrolipoyllysine + CO2 (R01940, EC 1.2.4.-). Catalysed by 2-oxoadipate dehydrogenase E1 component: 124371401, 124373448. Alternatively: 2-Oxoadipate + Thiamin diphosphate <=> 4-Carboxy-1-hydroxybutyryl-ThPP + CO2 (R13166, EC 1.2.4.-). Catalysed by 2-oxoadipate dehydrogenase E1 component: 124371401, 124373448. Then: 4-Carboxy-1-hydroxybutyryl-ThPP + Enzyme N6-(lipoyl)lysine <=> [Dihydrolipoyllysine-residue succinyltransferase] S-glutaryldihydrolipoyllysine + Thiamin diphosphate (R13167, EC 1.2.4.-). Catalysed by 2-oxoadipate dehydrogenase E1 component: 124371401, 124373448.
(6) [Dihydrolipoyllysine-residue succinyltransferase] S-glutaryldihydrolipoyllysine => Glutaryl-CoA. Glutaryl-CoA + Enzyme N6-(dihydrolipoyl)lysine <=> CoA + [Dihydrolipoyllysine-residue succinyltransferase] S-glutaryldihydrolipoyllysine (R02571, EC 2.3.1.61). Catalysed by 2-oxoglutarate dehydrogenase E2 component (dihydrolipoamide succinyltransferase): 124372595.
- Alternative to steps 5-6: 2-Oxoadipate => Glutaryl-CoA. 2-Oxoadipate + CoA + NAD+ <=> Glutaryl-CoA + CO2 + NADH + H+ (R01933, EC 1.2.1.-). Catalysed by dihydrolipoyl dehydrogenase: 124365994; 2-oxoglutarate dehydrogenase E2 component (dihydrolipoamide succinyltransferase): 124372595; 2-oxoadipate dehydrogenase E1 component: 124371401, 124373448.
(7) New starting compound: Enzyme N6-(dihydrolipoyl)lysine => Enzyme N6-(lipoyl)lysine. Enzyme N6-(dihydrolipoyl)lysine + NAD+ <=> Enzyme N6-(lipoyl)lysine + NADH + H+ (R07618, EC 1.8.1.4). Catalysed by dihydrolipoyl dehydrogenase: 124365994.
(8) From the product of step 6: Glutaryl-CoA => Crotonoyl-CoA. Glutaryl-CoA + Electron-transferring flavoprotein <=> Crotonoyl-CoA + Reduced electron-transferring flavoprotein + CO2 (R02488, EC 1.3.8.6). Catalysed by glutaryl-CoA dehydrogenase: 124369895.
(9) Crotonoyl-CoA => (S)-3-Hydroxybutanoyl-CoA. (S)-3-Hydroxybutanoyl-CoA <=> Crotonoyl-CoA + H2O (R03026, EC 4.2.1.17). Catalysed by enoyl-CoA hydratase: 124354148; enoyl-CoA hydratase / long-chain 3-hydroxyacyl-CoA dehydrogenase: Mtpalpha (124365531).
(10) (S)-3-Hydroxybutanoyl-CoA <=> Acetoacetyl-CoA. (S)-3-Hydroxybutanoyl-CoA + NAD+ <=> Acetoacetyl-CoA + NADH + H+ (R01975, EC 1.1.1.35). Catalysed by 3-hydroxyacyl-CoA dehydrogenase: 124363132, 124363142, 124372368.

[Further reactions]
- Acetoacetyl-CoA => Acetyl-CoA. 2 Acetyl-CoA <=> CoA + Acetoacetyl-CoA (R00238, EC 2.3.1.9). Catalysed by acetyl-CoA C-acetyltransferase: Acat2 (124360165), 124360168, Acat1 (124360932), 124373832.
- Protein lysine => Procollagen 5-hydroxy-L-lysine. Protein lysine + 2-Oxoglutarate + Oxygen <=> Procollagen 5-hydroxy-L-lysine + Succinate + CO2 (R03376, EC 1.14.11.4). Catalysed by lysyl hydroxylase/galactosyltransferase/glucosyltransferase: Plod (124360674).
- Procollagen 5-hydroxy-L-lysine => 5-(D-Galactosyloxy)-L-lysine-procollagen. UDP-alpha-D-galactose + Procollagen 5-hydroxy-L-lysine <=> UDP + 5-(D-Galactosyloxy)-L-lysine-procollagen (R03380, EC 2.4.1.50). Catalysed by collagen beta-1,O-galactosyltransferase: 124368622; lysyl hydroxylase/galactosyltransferase/glucosyltransferase: Plod.
- L-Hydroxylysine => 5-Phosphooxy-L-lysine. GTP + L-Hydroxylysine <=> GDP + 5-Phosphooxy-L-lysine (R03378, EC 2.7.1.81). Catalysed by hydroxylysine kinase: 124355019.
- 5-Phosphooxy-L-lysine => L-2-Aminoadipate 6-semialdehyde. 5-Phosphooxy-L-lysine + H2O <=> L-2-Aminoadipate 6-semialdehyde + Ammonia + Orthophosphate (R10270, EC 4.2.3.134). Catalysed by 5-phosphonooxy-L-lysine phospho-lyase: 124362607.
- Protein lysine => Protein N6-methyl-L-lysine. Protein lysine + S-Adenosyl-L-methionine <=> Protein N6-methyl-L-lysine + S-Adenosyl-L-homocysteine (R03875, EC 2.1.1.354, 2.1.1.355, 2.1.1.356, 2.1.1.357, 2.1.1.360, 2.1.1.361). Catalysed by [histone H3]-lysine9 N-trimethyltransferase EHMT: G9a (124360497); [histone H3]-lysine36 N-dimethyltransferase NSD2: NSD (124359212); [histone H3]-lysine4/36 N-trimethyltransferase SMYD: Smyd3 (124360142); [histone H3]-lysine79 N-trimethyltransferase: gpp (124354635); [histone H4]-lysine20 N-methyltransferase SETD8: Set8 (124369030); [histone H3]-lysine27 N-trimethyltransferase EZH2: E(z) (124354234); [histone H3]-lysine36 N-dimethyltransferase SETMAR: 124355764, 124358213, 124361052, 124361283, 124365413, 124369412, 124369686; [histone H3]-lysine4 N-trimethyltransferase PRDM7/9: 124371245.
- Protein N6-methyl-L-lysine => Protein N6,N6-dimethyl-L-lysine. S-Adenosyl-L-methionine + Protein N6-methyl-L-lysine <=> S-Adenosyl-L-homocysteine + Protein N6,N6-dimethyl-L-lysine (R04866, EC 2.1.1.354, 2.1.1.355, 2.1.1.356, 2.1.1.357, 2.1.1.360, 2.1.1.362). Catalysed by [histone H3]-lysine9 N-trimethyltransferase EHMT: G9a; [histone H3]-lysine36 N-dimethyltransferase NSD2: NSD; [histone H3]-lysine4/36 N-trimethyltransferase SMYD: Smyd3; [histone H3]-lysine79 N-trimethyltransferase: gpp; [histone H4]-N-methyl-L-lysine20 N-methyltransferase: Hmt4-20 (124362043); [histone H3]-lysine27 N-trimethyltransferase EZH2: E(z); [histone H3]-lysine36 N-dimethyltransferase SETMAR: 124355764, 124358213, 124361052, 124361283, 124365413, 124369412, 124369686; [histone H3]-lysine4 N-trimethyltransferase PRDM7/9: 124371245.
- Protein N6,N6-dimethyl-L-lysine => Protein N6,N6,N6-trimethyl-L-lysine. S-Adenosyl-L-methionine + Protein N6,N6-dimethyl-L-lysine <=> S-Adenosyl-L-homocysteine + Protein N6,N6,N6-trimethyl-L-lysine (R04867, EC 2.1.1.354, 2.1.1.355, 2.1.1.356, 2.1.1.360, 2.1.1.366). Catalysed by [histone H3]-lysine9 N-trimethyltransferase EHMT: G9a; [histone H3]-N6,N6-dimethyl-lysine9 N-methyltransferase: egg (124365706); [histone H3]-lysine36 N-dimethyltransferase NSD2: NSD; [histone H3]-lysine4/36 N-trimethyltransferase SMYD: Smyd3; [histone H3]-lysine79 N-trimethyltransferase: gpp; [histone H3]-lysine27 N-trimethyltransferase EZH2: E(z); [histone H3]-lysine4 N-trimethyltransferase PRDM7/9: 124371245.
- N6,N6,N6-Trimethyl-L-lysine => (3S)-3-Hydroxy-N6,N6,N6-trimethyl-L-lysine. N6,N6,N6-Trimethyl-L-lysine + 2-Oxoglutarate + Oxygen <=> (3S)-3-Hydroxy-N6,N6,N6-trimethyl-L-lysine + Succinate + CO2 (R03451, EC 1.14.11.8). Catalysed by trimethyllysine dioxygenase: 124360493.
- 4-Trimethylammoniobutanal => 4-Trimethylammoniobutanoate. 4-Trimethylammoniobutanal + NAD+ + H2O <=> 4-Trimethylammoniobutanoate + NADH + H+ (R03283, EC 1.2.1.3). Catalysed by aldehyde dehydrogenase (NAD+): Aldh (124359181), 124359182; aldehyde dehydrogenase family 7 member A1: 124372167, 124374753.
- 4-Trimethylammoniobutanoate => Carnitine. 4-Trimethylammoniobutanoate + 2-Oxoglutarate + Oxygen <=> Carnitine + Succinate + CO2 (R02397, EC 1.14.11.1). Catalysed by gamma-butyrobetaine dioxygenase: 124357336, 124374695.

[Compounds on the reference map, across all species]
Acetyl-CoA; 2-Oxoglutarate; Glycine; Succinate; L-Lysine; Thiamin diphosphate; Butanoyl-CoA; Acetoacetate; 2-Oxoadipate; Acetoacetyl-CoA; L-Pipecolate; 5-Aminopentanoate; N6-(L-1,3-Dicarboxypropyl)-L-lysine; (S)-2,3,4,5-Tetrahydropyridine-2-carboxylate; Carnitine; Glutarate; Glutaryl-CoA; D-Lysine; Crotonoyl-CoA; L-2-Aminoadipate; 5-Aminopentanamide; (R)-2-Hydroxyglutarate; (3S)-3,6-Diaminohexanoate; (S)-3-Hydroxybutanoyl-CoA; 4-Trimethylammoniobutanal; 4-Trimethylammoniobutanoate; (3S,5S)-3,5-Diaminohexanoate; Procollagen 5-hydroxy-L-lysine; (3S)-3-Hydroxy-N6,N6,N6-trimethyl-L-lysine; Cadaverine; Protein lysine; N6-Acetyl-L-lysine; 5-Acetamidopentanoate; (S)-2-Hydroxyglutarate; 6-Amino-2-oxohexanoate; 5-Oxopentanoate; 5-Phosphooxy-L-lysine; (S)-5-Amino-3-oxohexanoic acid; N6,N6,N6-Trimethyl-L-lysine; D-Lysopine; L-2-Aminoadipate 6-semialdehyde; Delta1-Piperideine-2-carboxylate; 5-(D-Galactosyloxy)-L-lysine-procollagen; (2R,5S)-2,5-Diaminohexanoate; L-3-Aminobutyryl-CoA; Protein N6-methyl-L-lysine; Protein N6,N6-dimethyl-L-lysine; Protein N6,N6,N6-trimethyl-L-lysine; 6-Acetamido-2-oxohexanoate; 2-Amino-5-oxohexanoate; [Dihydrolipoyllysine-residue succinyltransferase] S-glutaryldihydrolipoyllysine; 5-Aminopentanal; Enzyme N6-(lipoyl)lysine; Enzyme N6-(dihydrolipoyl)lysine; L-Hydroxylysine; 4-Carboxy-1-hydroxybutyryl-ThPP

[Modules complete in this genome]
- Lysine degradation, lysine => saccharopine => acetoacetyl-CoA (M00032)

[Related pathways]
- Citrate cycle (TCA cycle); Biotin metabolism
